One subsystem of EMBL GEMs Bacillus trypoxylicola KCTC 13244, a genome-scale metabolic model of Bacillus trypoxylicola KCTC 13244: 3 reactions and 2 genes.
The model file names no subsystems; reactions are grouped by the subsystem or pathway that their identifiers have in BiGG, VMH, KEGG or MetaCyc, so a group may be only a fragment of its pathway.

reaction | equation | compartment | EC | gene rule | PMID
L-2,3,4,5-tetrahydrodipicolinate N2-acetyltransferase | Acetyl-CoA + H2O + 2,3,4,5-Tetrahydrodipicolinate => CoA + N-Acetyl-L-2-amino-6-oxopimelate | cytosol | 2.3.1.89 | WP_061949789.1 | -
E N-acetyl-L,L-diaminopimelate aminotransferase | L-Glutamate + N-Acetyl-L-2-amino-6-oxopimelate <=> 2-Oxoglutarate + N6-Acetyl-LL-2,6-diaminoheptanedioate | cytosol | 2.6.1.- | WP_061947408.1 | -
N-acetyl-L,L-diaminopimelate deacetylase | H2O + N6-Acetyl-LL-2,6-diaminoheptanedioate <=> LL-2,6-Diaminoheptanedioate + Acetate | cytosol | 3.5.1.47 | - | -

Subsystem: Lysine biosynthesis